Organism: Triticum aestivum
Source: MapMan bin assignment (PLAZA 5.0)

Genes assigned to this bin (3):
- LOC123128784 (serine/threonine-protein kinase VPS15)
- LOC123139144 (serine/threonine-protein kinase VPS15)
- LOC123145921 (serine/threonine-protein kinase VPS15)

MapMan bin: Protein homeostasis > autophagy > nucleation complexes > regulatory kinase component VPS15
Identifier: 19.3.2.4
Parent bin: Protein homeostasis > autophagy > nucleation complexes
